A KEGG organism pathway
Organism: Faecalibacter bovis (Prokaryotes > Bacteria > Bacteroidota > Faecalibacter)
Projected from a reference pathway through KEGG orthologs, so not all of it need apply to this organism.

[Reactions]
* UDP-alpha-D-galactose <=> UDP-glucose. UDP-glucose <=> UDP-alpha-D-galactose (R00291, EC 5.1.3.2). Catalysed by UDP-glucose 4-epimerase: galE (J9309_01965).
* D-Tagatose 6-phosphate <=> D-Tagatose 1,6-bisphosphate. D-Tagatose 6-phosphate + ATP <=> D-Tagatose 1,6-bisphosphate + ADP (R03236, EC 2.7.1.11). Catalysed by 6-phosphofructokinase 1: pfkA (J9309_13515).
* D-Tagatose 6-phosphate <=> D-Tagatose 1,6-bisphosphate. CTP + D-Tagatose 6-phosphate <=> CDP + D-Tagatose 1,6-bisphosphate (R03237, EC 2.7.1.11). Catalysed by 6-phosphofructokinase 1: pfkA.
* D-Tagatose 6-phosphate <=> D-Tagatose 1,6-bisphosphate. UTP + D-Tagatose 6-phosphate <=> UDP + D-Tagatose 1,6-bisphosphate (R03238, EC 2.7.1.11). Catalysed by 6-phosphofructokinase 1: pfkA.
* D-Tagatose 6-phosphate <=> D-Tagatose 1,6-bisphosphate. ITP + D-Tagatose 6-phosphate <=> IDP + D-Tagatose 1,6-bisphosphate (R03239, EC 2.7.1.11). Catalysed by 6-phosphofructokinase 1: pfkA.
* Galactitol => Galactitol 1-phosphate. Galactitol + Protein N(pi)-phospho-L-histidine <=> Galactitol 1-phosphate + Protein histidine (R05570, EC 2.7.1.200). Catalysed by galactitol PTS system EIIA component: J9309_08580.
* D-Glucose 1-phosphate <=> alpha-D-Glucose 6-phosphate (R00959, EC 5.4.2.2). Catalysed by phosphoglucomutase: J9309_07225.

This pathway is Galactose metabolism - Faecalibacter bovis.
KEGG pathway fbo00052
Class: Metabolism > Carbohydrate metabolism
